Selenocysteinyl-tRNA(Sec) biosynthesis in Actinomadura rubteroloni

Class: Aminoacyl-tRNA biosynthesis. Proteins placed by automatic annotation (unreviewed entries).

Sub-pathway: L-seryl-tRNA(Sec) from L-serine and tRNA(Sec)
Step 1 of 1: serine--tRNA ligase (EC 6.1.1.11). Genes: serS (BTM25_05590, A0A2P4UM93)
  tRNA(Ser) + L-serine + ATP = L-seryl-tRNA(Ser) + AMP + diphosphate + H(+) [RHEA:12292]
  tRNA(Sec) + L-serine + ATP = L-seryl-tRNA(Sec) + AMP + diphosphate + H(+) [RHEA:42580]
